Hydrogen sulfide biosynthesis in Mizugakiibacter sediminis

Class: Sulfur metabolism. Proteins placed by automatic annotation (unreviewed entries).

Sub-pathway: sulfite from sulfate
Step 1 of 3: sulfate adenylyltransferase (EC 2.7.7.4). Genes: cysD (MBSD_n1797, A0A0K8QNM8)
  sulfate + ATP + H(+) = adenosine 5'-phosphosulfate + diphosphate [RHEA:18133]
Step 1 of 3: sulfate adenylyltransferase (EC 2.7.7.4); adenylyl-sulfate kinase (EC 2.7.1.25). Genes: cysC (MBSD_n1798, A0A0K8QNL4)
  sulfate + ATP + H(+) = adenosine 5'-phosphosulfate + diphosphate [RHEA:18133]
  adenosine 5'-phosphosulfate + ATP = 3'-phosphoadenylyl sulfate + ADP + H(+) [RHEA:24152]
